L-proline degradation into L-glutamate in Falsigemmobacter intermedius

Class: Amino-acid degradation. Proteins placed by automatic annotation (unreviewed entries).

Sub-pathway: L-glutamate from L-proline
Step 2 of 2: L-glutamate gamma-semialdehyde dehydrogenase (EC 1.2.1.88); proline dehydrogenase (EC 1.5.5.2). Genes: putA (EP867_07205, A0A444MCQ6)
  L-glutamate 5-semialdehyde + NAD(+) + H2O = L-glutamate + NADH + 2 H(+) [RHEA:30235]
  L-proline + a quinone = (S)-1-pyrroline-5-carboxylate + a quinol + H(+) [RHEA:23784]
